# Glycerolipid metabolism - Jiella pelagia
KEGG pathway jie00561
Organism: Jiella pelagia (Prokaryotes > Bacteria > Alphaproteobacteria > Jiella)
Genes are placed on KEGG's reference pathway by orthology. The organism may not use every step.
Class: Metabolism > Lipid metabolism

Reactions
* 1-Acyl-sn-glycerol 3-phosphate => Phosphatidate. Phosphatidate + CoA <=> 1-Acyl-sn-glycerol 3-phosphate + Acyl-CoA (R02241, EC 2.3.1.51). Catalysed by 1-acyl-sn-glycerol-3-phosphate acyltransferase: OH818_22050.
* Glycerol => sn-Glycerol 3-phosphate. ATP + Glycerol <=> ADP + sn-Glycerol 3-phosphate (R00847, EC 2.7.1.30). Catalysed by glycerol kinase: glpK (OH818_09620).
* Acyl phosphate + sn-Glycerol 3-phosphate => 1-Acyl-sn-glycerol 3-phosphate. Acyl phosphate + sn-Glycerol 3-phosphate <=> 1-Acyl-sn-glycerol 3-phosphate + Orthophosphate (R12241, EC 2.3.1.275). Catalysed by acyl phosphate:glycerol-3-phosphate acyltransferase: plsY (OH818_26400).
* 1,2-Diacyl-sn-glycerol => Phosphatidate. ATP + 1,2-Diacyl-sn-glycerol <=> ADP + Phosphatidate (R02240, EC 2.7.1.107). Catalysed by diacylglycerol kinase (ATP): OH818_03585.
* 1,2-Diacyl-sn-glycerol => 1,2-Diacyl-3-alpha-D-glucosyl-sn-glycerol. UDP-glucose + 1,2-Diacyl-sn-glycerol <=> UDP + 1,2-Diacyl-3-alpha-D-glucosyl-sn-glycerol (R10850, EC 2.4.1.337). Catalysed by 1,2-diacylglycerol 3-alpha-glucosyltransferase/glucuronosyltransferase: OH818_17795.
* Glycerol <=> Glycerone. Glycerol + NAD+ <=> Glycerone + NADH + H+ (R01034, EC 1.1.1.6). Catalysed by glycerol dehydrogenase: OH818_05995.
* D-Glyceraldehyde <=> D-Glycerate. D-Glyceraldehyde + NAD+ + H2O <=> D-Glycerate + NADH + H+ (R01752, EC 1.2.1.3). Catalysed by aldehyde dehydrogenase (NAD+): OH818_06070, OH818_14595, OH818_24870.
* D-Glycerate => 2-Phospho-D-glycerate. D-Glycerate + ATP <=> 2-Phospho-D-glycerate + ADP (R08572, EC 2.7.1.165). Catalysed by glycerate 2-kinase: OH818_23185.
* Acyl-[acyl-carrier protein] => Acyl phosphate. Acyl-[acyl-carrier protein] + Orthophosphate <=> Acyl phosphate + Acyl-carrier protein (R12240, EC 2.3.1.274). Catalysed by phosphate acyltransferase: plsX (OH818_08415).

Compounds on the reference map, across all species
UDP-glucose; Acyl-CoA; sn-Glycerol 3-phosphate; D-Glucose 1-phosphate; Glycerone phosphate; Glycerol; Fatty acid; Acyl-[acyl-carrier protein]; Glycerone; 3-Phospho-D-glycerate; D-Glycerate; Phosphatidate; Triacylglycerol; D-Glyceraldehyde; 2-Phospho-D-glycerate; 1,2-Diacyl-sn-glycerol; 1-Acyl-sn-glycerol 3-phosphate; 3-Hydroxypropanal; 1-Acylglycerol; Acyl phosphate; Propane-1,3-diol; 1,2-Diacyl-3-beta-D-galactosyl-sn-glycerol; 3-D-Glucosyl-1,2-diacylglycerol; 2-Acyl-3-O-(beta-D-galactosyl)-sn-glycerol; 1,2-Diacyl-3-[3-(alpha-D-N-acetylneuraminyl)-beta-D-galactosyl]-sn-glycerol; 3-beta-D-Galactosyl-sn-glycerol; Digalactosyl-diacylglycerol; Acyl1-monogalactosyl-diacylglycerol; Diglucosyldiacylglycerol; Glycerophosphoglycoglycerolipid; Lipoteichoic acid; 1,2-Diacyl-3-alpha-D-glucosyl-sn-glycerol; alpha-Kojibiosyldiacylglycerol; UDP-6-sulfoquinovose; Sulfoquinovosyldiacylglycerol; Glycerophosphoglycoglycerolipid; Lipoteichoic acid; 1,2-Diacyl-3-O-[beta-D-galactosyl-(1->6)-beta-D-galactosyl]-sn-glycerol

Related pathways
* Glycolysis / Gluconeogenesis; Fatty acid degradation; Glycerophospholipid metabolism
